Organism: Ewingella americana B6-1, genome GCF_014233485.1 (Gammaproteobacteria); 2 of 3 orthologous groups of one pathway present.

- LipA, Lipoate synthase (COG0320; EC 2.8.1.8): GXP68_RS15275 (WP_034788353.1, 321 aa)
  [[Fe-S] cluster scaffold protein carrying a second [4Fe-4S](2+) cluster] + N(6)-octanoyl-L-lysyl-[protein] + 2 oxidized [2Fe-2S]-[ferredoxin] + 2 S-adenosyl-L-methionine + 4 H(+) = [[Fe-S] cluster scaffold protein] + N(6)-[(R)-dihydrolipoyl]-L-lysyl-[protein] + 4 Fe(3+) + 2 hydrogen sulfide + 2 5'-deoxyadenosine + 2 L-methionine + 2 reduced [2Fe-2S]-[ferredoxin]
- LplA, Lipoate-protein ligase A (COG0095; EC 6.3.1.20): GXP68_RS08355 (WP_185690165.1, 337 aa)
  L-lysyl-[lipoyl-carrier protein] + (R)-lipoate + ATP = N(6)-[(R)-lipoyl]-L-lysyl-[lipoyl-carrier protein] + AMP + diphosphate + H(+)
Not found in this genome: LipB (COG0321)

Pathway or system: Lipoate biosynthesis.
